IMP biosynthesis via salvage pathway in Lepidothrix coronata

Class: Purine metabolism. Proteins placed by automatic annotation (unreviewed entries).

Sub-pathway: IMP from AMP
Step 1 of 1: AMP deaminase (EC 3.5.4.6). Genes: AMPD1 (A0A6J0HQM1), AMPD3 (A0A6J0I1Q1), AMPD2 (A0A6J0J7K0)
  AMP + H2O + H(+) = IMP + NH4(+) [RHEA:14777]

Sub-pathway: IMP from hypoxanthine
Step 1 of 1: hypoxanthine phosphoribosyltransferase (EC 2.4.2.8). Genes: PRTFDC1 (A0A6J0HEZ6)
  IMP + diphosphate = hypoxanthine + 5-phospho-alpha-D-ribose 1-diphosphate [RHEA:17973]
Step 1 of 1: hypoxanthine phosphoribosyltransferase (EC 2.4.2.8). Genes: HPRT1 (A0A6J0HHI3)
  IMP + diphosphate = hypoxanthine + 5-phospho-alpha-D-ribose 1-diphosphate [RHEA:17973]
  GMP + diphosphate = guanine + 5-phospho-alpha-D-ribose 1-diphosphate [RHEA:25424]
Step 1 of 1: hypoxanthine phosphoribosyltransferase (EC 2.4.2.8). Genes: HPRT1 (A0A6J0HIY4)
  GMP + diphosphate = guanine + 5-phospho-alpha-D-ribose 1-diphosphate [RHEA:25424]
  IMP + diphosphate = hypoxanthine + 5-phospho-alpha-D-ribose 1-diphosphate [RHEA:17973]
